D-alanine biosynthesis in Elusimicrobium minutum Pei191

Class: Amino-acid biosynthesis. Proteins placed by automatic annotation (unreviewed entries).

Sub-pathway: D-alanine from L-alanine
Step 1 of 1: alanine racemase (EC 5.1.1.1). Genes: Emin_0326 (B2KBY1)
  L-alanine = D-alanine [RHEA:20249]
